A KEGG organism pathway
Organism: Halorussus gelatinilyticus (Prokaryotes > Archaea > Methanobacteriota > Halorussus)
Derived from the reference map by orthology, which does not show that the pathway is active here.

Reactions:
* L-Tyrosine <=> 3-(4-Hydroxyphenyl)pyruvate. L-Tyrosine + 2-Oxoglutarate <=> 3-(4-Hydroxyphenyl)pyruvate + L-Glutamate (R00734, EC 2.6.1.1, 2.6.1.9). Catalysed by aspartate aminotransferase: M0R88_13800, M0R88_15230, M0R88_16750; histidinol-phosphate aminotransferase: hisC (M0R88_16290).
* Prephenate => 3-(4-Hydroxyphenyl)pyruvate. Prephenate + NAD+ <=> 3-(4-Hydroxyphenyl)pyruvate + CO2 + NADH + H+ (R01728, EC 1.3.1.12). Catalysed by prephenate dehydrogenase: M0R88_18510.

This pathway is Novobiocin biosynthesis - Halorussus gelatinilyticus.
KEGG pathway haxz00401
Class: Metabolism > Biosynthesis of other secondary metabolites
